Organism: Secale cereale
Source: MapMan bin assignment (PLAZA 5.0)

Genes assigned to this bin (2):
- GWHGASIY021417
- GWHGASIY021413

MapMan bin: Cytoskeleton organisation > microtubular network > microtubule Tubulin heterodimer formation > CCT-interacting tubulin folding cofactor (PLP3)
Identifier: 20.1.2.3
Parent bin: Cytoskeleton organisation > microtubular network > microtubule Tubulin heterodimer formation
